L-valine biosynthesis in Novosphingobium sediminis

Class: Amino-acid biosynthesis. Proteins placed by automatic annotation (unreviewed entries).

Sub-pathway: L-valine from pyruvate
Step 1 of 4: acetolactate synthase (EC 2.2.1.6). Genes: NSE01_06400 (A0A512AGH1), ilvH (NSE01_06410, A0A512AGH3)
  2 pyruvate + H(+) = (2S)-2-acetolactate + CO2 [RHEA:25249]
Step 2 of 4: ketol-acid reductoisomerase (NADP(+)) (EC 1.1.1.86); ketol-acid reductoisomerase [NAD(P)(+)] (EC 1.1.1.383). Genes: ilvC (NSE01_06420, A0A512AGJ5)
  (2R)-2,3-dihydroxy-3-methylbutanoate + NADP(+) = (2S)-2-acetolactate + NADPH + H(+) [RHEA:22068]
  (2R,3R)-2,3-dihydroxy-3-methylpentanoate + NADP(+) = (S)-2-ethyl-2-hydroxy-3-oxobutanoate + NADPH + H(+) [RHEA:13493]
Step 3 of 4: dihydroxy-acid dehydratase (EC 4.2.1.9). Genes: ilvD_1 (NSE01_01150, A0A512AF52)
  (2R,3R)-2,3-dihydroxy-3-methylpentanoate = (S)-3-methyl-2-oxopentanoate + H2O [RHEA:27694]
  (2R)-2,3-dihydroxy-3-methylbutanoate = 3-methyl-2-oxobutanoate + H2O [RHEA:24809]
Step 4 of 4: branched-chain-amino-acid transaminase (EC 2.6.1.42). Genes: ilvE (NSE01_22210, A0A512AL01)
  L-valine + 2-oxoglutarate = 3-methyl-2-oxobutanoate + L-glutamate [RHEA:24813]
  L-isoleucine + 2-oxoglutarate = (S)-3-methyl-2-oxopentanoate + L-glutamate [RHEA:24801]
  L-leucine + 2-oxoglutarate = 4-methyl-2-oxopentanoate + L-glutamate [RHEA:18321]
